Pathway: Alanine, aspartate and glutamate metabolism - Flavobacterium arcticum
KEGG pathway fat00250
Organism: Flavobacterium arcticum (Prokaryotes > Bacteria > Bacteroidota > Flavobacterium)
The steps and any description are KEGG's general ones. This genome's genes are matched to them by orthology.
Class: Metabolism > Amino acid metabolism

Reactions
- Succinate semialdehyde => Succinate. Succinate semialdehyde + NAD+ + H2O <=> Succinate + NADH + H+ (R00713, EC 1.2.1.16). Catalysed by succinate-semialdehyde dehydrogenase / glutarate-semialdehyde dehydrogenase: DVK85_09670.
- Succinate semialdehyde => Succinate. Succinate semialdehyde + NADP+ + H2O <=> Succinate + NADPH + H+ (R00714, EC 1.2.1.16, 1.2.1.79). Catalysed by succinate-semialdehyde dehydrogenase / glutarate-semialdehyde dehydrogenase: DVK85_09670.
- L-Glutamate <=> Ammonia + 2-Oxoglutarate. L-Glutamate + NAD+ + H2O <=> 2-Oxoglutarate + Ammonia + NADH + H+ (R00243, EC 1.4.1.3). Catalysed by glutamate dehydrogenase (NAD(P)+): DVK85_11645.
- L-Glutamate <=> Ammonia + 2-Oxoglutarate. L-Glutamate + NADP+ + H2O <=> 2-Oxoglutarate + Ammonia + NADPH + H+ (R00248, EC 1.4.1.3, 1.4.1.4). Catalysed by glutamate dehydrogenase (NAD(P)+): DVK85_11645; glutamate dehydrogenase (NADP+): DVK85_06585.
- L-Glutamate => L-Glutamine. ATP + L-Glutamate + Ammonia <=> ADP + Orthophosphate + L-Glutamine (R00253, EC 6.3.1.2). Catalysed by glutamine synthetase: DVK85_12960.
- L-Glutamine => Ammonia + L-Glutamate. L-Glutamine + H2O <=> L-Glutamate + Ammonia (R00256, EC 6.3.5.5). Catalysed by carbamoyl-phosphate synthase large subunit: DVK85_13150; carbamoyl-phosphate synthase small subunit: DVK85_02660.
- L-Glutamine => Carbamoyl phosphate. 2 ATP + L-Glutamine + HCO3- + H2O <=> 2 ADP + Orthophosphate + L-Glutamate + Carbamoyl phosphate (R00575, EC 6.3.5.5). Catalysed by carbamoyl-phosphate synthase large subunit: DVK85_13150; carbamoyl-phosphate synthase small subunit: DVK85_02660.
- 2-Oxoglutaramate => 2-Oxoglutarate. 2-Oxoglutaramate + H2O <=> 2-Oxoglutarate + Ammonia (R00269, EC 3.5.1.3). Catalysed by omega-amidase: DVK85_07130.
- L-Glutamine => D-Glucosamine 6-phosphate. L-Glutamine + D-Fructose 6-phosphate <=> L-Glutamate + D-Glucosamine 6-phosphate (R00768, EC 2.6.1.16). Catalysed by glutamine---fructose-6-phosphate transaminase (isomerizing): glmS (DVK85_05985).
- L-Glutamine => 5-Phosphoribosylamine. 5-Phosphoribosylamine + Diphosphate + L-Glutamate <=> L-Glutamine + 5-Phospho-alpha-D-ribose 1-diphosphate + H2O (R01072, EC 2.4.2.14). Catalysed by amidophosphoribosyltransferase: DVK85_07005.
- (S)-1-Pyrroline-5-carboxylate <=> L-Glutamate. (S)-1-Pyrroline-5-carboxylate + NAD+ + 2 H2O <=> L-Glutamate + NADH + H+ (R00707, EC 1.2.1.88). Catalysed by 1-pyrroline-5-carboxylate dehydrogenase: pruA (DVK85_08135).
- (S)-1-Pyrroline-5-carboxylate <=> L-Glutamate. (S)-1-Pyrroline-5-carboxylate + NADP+ + 2 H2O <=> L-Glutamate + NADPH + H+ (R00708, EC 1.2.1.88). Catalysed by 1-pyrroline-5-carboxylate dehydrogenase: pruA.
- Pyruvate => L-Alanine. L-Alanine + NAD+ + H2O <=> Pyruvate + Ammonia + NADH + H+ (R00396, EC 1.4.1.1). Catalysed by alanine dehydrogenase: ald (DVK85_07690), DVK85_10315.
- 2-Oxosuccinamate => Oxaloacetate. 2-Oxosuccinamate + H2O <=> Oxaloacetate + Ammonia (R00348, EC 3.5.1.3). Catalysed by omega-amidase: DVK85_07130.
- L-Aspartate <=> Oxaloacetate. L-Aspartate + 2-Oxoglutarate <=> Oxaloacetate + L-Glutamate (R00355, EC 2.6.1.1). Catalysed by aspartate aminotransferase: DVK85_12040, DVK85_08105.
- L-Asparagine => L-Aspartate. L-Asparagine + H2O <=> L-Aspartate + Ammonia (R00485, EC 3.5.1.1). Catalysed by L-asparaginase: DVK85_04305.
- L-Aspartate => N6-(1,2-Dicarboxyethyl)-AMP. GTP + IMP + L-Aspartate <=> GDP + Orthophosphate + N6-(1,2-Dicarboxyethyl)-AMP (R01135, EC 6.3.4.4). Catalysed by adenylosuccinate synthase: DVK85_12280.
- N6-(1,2-Dicarboxyethyl)-AMP => Fumarate. N6-(1,2-Dicarboxyethyl)-AMP <=> Fumarate + AMP (R01083, EC 4.3.2.2). Catalysed by adenylosuccinate lyase: DVK85_10520.
- L-Aspartate => N-Carbamoyl-L-aspartate. Carbamoyl phosphate + L-Aspartate <=> Orthophosphate + N-Carbamoyl-L-aspartate (R01397, EC 2.1.3.2). Catalysed by aspartate carbamoyltransferase catalytic subunit: DVK85_09410.
